A KEGG organism pathway
Organism: Chlorocebus sabaeus (green monkey) (Eukaryotes > Animals > Mammals > Primates)
Genes are placed on KEGG's reference pathway by orthology. The organism may not use every step.

Interactions and regulation (reference wiring, genes placed by orthology):
* Key: -> activation, -| inhibition, => induced expression, =| repressed expression, --- binding, -+- dissociation, ..> indirect effect, -/- lost interaction, ... state change.
* EGF group (EGF, PDGFA, PDGFB, PDGFC, PDGFD) -> EGFR/PDGFRA/PDGFRB
* EGFR/PDGFRA/PDGFRB -> GRB2; PIK3CA group (PIK3CA, PIK3CD, PIK3CB, PIK3R1, PIK3R3, PIK3R2)
* GRB2 -> SOS1/SOS2
* SOS1/SOS2 -> HRAS/KRAS/NRAS
* HRAS/KRAS/NRAS -> RAF1; RALGDS/103223583 [RALGDS]
* HRAS/KRAS/NRAS -> PLD1/PLD2; PLCG1 (indirect effect)
* RAF1 -> PLD1/PLD2; CHKA/CHKB (indirect effect)
* RAF1 -> MAP2K1/MAP2K2 (phosphorylation)
* MAP2K1/MAP2K2 -> MAPK1/MAPK3 (phosphorylation)
* MAPK1/MAPK3 -| PCYT1B/PCYT1A/103242006 [PCYT1] (phosphorylation)
* MAPK1/MAPK3 => PLA2G4A group (PLA2G4A, PLA2G4C, PLA2G4F, PLA2G4D, PLA2G4E, PLA2G4B)
* RALGDS/103223583 [RALGDS] -> MAPK8/MAPK10/MAPK9
* RALGDS/103223583 [RALGDS] -> PLD1/PLD2; CHKA/CHKB (indirect effect)
* MAPK8/MAPK10/MAPK9 -| PCYT1B/PCYT1A/103242006 [PCYT1] (phosphorylation)
* MAPK8/MAPK10/MAPK9 => PLA2G4A group
* PIK3CA group -> Phosphatidylinositol-3,4,5-trisphosphate
* PIK3CA group -> CHKA/CHKB; PLD1/PLD2 (indirect effect)
* Phosphatidylinositol-3,4,5-trisphosphate -> PDPK1
* PDPK1 -> AKT1/AKT3/AKT2
* AKT1/AKT3/AKT2 -| TSC1/TSC2 (phosphorylation)
* RHEB -> MTOR
* MTOR -> RPS6KB2/RPS6KB1 (phosphorylation)
* MTOR -| EIF4EBP1 (phosphorylation)
* SP1 -> SLC5A7 group (SLC5A7, SLC44A1, SLC44A4, SLC44A5, SLC44A2, SLC44A3, SLC22A1, SLC22A2, SLC22A3, SLC22A4, SLC22A5) (indirect effect)
* HIF1A -> CHKA/CHKB (indirect effect)
* Phosphatidate -> RAF1; MTOR; PIP5K1B/PIP5K1A/PIP5K1C; RAC1/RAC2/RAC3
* RAC1/RAC2/RAC3 -> WASF1/WASF2/WASF3 (indirect effect)
* PIP5K1B/PIP5K1A/PIP5K1C -> WAS (indirect effect)
* JUN/FOS -> CHKA/CHKB (indirect effect)
* SP1 -> PLD1/PLD2 (indirect effect)
* SP1 -> PCYT1B/PCYT1A/103242006 [PCYT1] (indirect effect)
* Diacylglycerol -> PRKCA/PRKCB/PRKCG

Genes:
* PIP5K1B (103219545): phosphatidylinositol-4-phosphate 5-kinase type 1 beta [K00889; EC 2.7.1.68]
* PIP5K1A (103224044): phosphatidylinositol-4-phosphate 5-kinase type 1 alpha [K00889; EC 2.7.1.68]
* PIP5K1C (103233690): phosphatidylinositol-4-phosphate 5-kinase type 1 gamma [K00889; EC 2.7.1.68]
* DGKH (103214339): diacylglycerol kinase eta [K00901; EC 2.7.1.107]
* DGKD (103218106): diacylglycerol kinase delta [K00901; EC 2.7.1.107]
* DGKG (103221097): diacylglycerol kinase gamma [K00901; EC 2.7.1.107]
* DGKB (103226455): diacylglycerol kinase beta [K00901; EC 2.7.1.107]
* DGKI (103226971): diacylglycerol kinase iota [K00901; EC 2.7.1.107]
* DGKK (103231981): diacylglycerol kinase kappa [K00901; EC 2.7.1.107]
* DGKZ (103236508): diacylglycerol kinase zeta [K00901; EC 2.7.1.107]
* DGKA (103238497): diacylglycerol kinase alpha [K00901; EC 2.7.1.107]
* DGKE (103242880): diacylglycerol kinase epsilon [K00901; EC 2.7.1.107]
* DGKQ (103246504): diacylglycerol kinase theta [K00901; EC 2.7.1.107]
* PIK3CA (103221212): phosphatidylinositol-4,5-bisphosphate 3-kinase catalytic subunit alpha [K00922; EC 2.7.1.153]
* PIK3CD (103225637): phosphatidylinositol-4,5-bisphosphate 3-kinase catalytic subunit delta [K00922; EC 2.7.1.153]
* PIK3CB (103241599): phosphatidylinositol-4,5-bisphosphate 3-kinase catalytic subunit beta [K00922; EC 2.7.1.153]
* PCYT1B (103231729): phosphate cytidylyltransferase 1, choline, beta [K00968; EC 2.7.7.15]
* 103242006: choline-phosphate cytidylyltransferase [K00968; EC 2.7.7.15]
* PCYT1A (103242007): choline-phosphate cytidylyltransferase A-like [K00968; EC 2.7.7.15]
* CHPT1 (103238948): choline phosphotransferase 1 [K00994; EC 2.7.8.2]
* PLPP1 (103221500): phospholipid phosphatase 1 [K01080; EC 3.1.3.4, 3.1.3.113, 3.1.3.114, 3.1.3.115]
* PLPP3 (103224742): phospholipid phosphatase 3 [K01080; EC 3.1.3.4, 3.1.3.113, 3.1.3.114, 3.1.3.115]
* PLPP2 (103233553): phospholipid phosphatase 2 [K01080; EC 3.1.3.4, 3.1.3.113, 3.1.3.114, 3.1.3.115]
* PLD1 (103221251): phospholipase D1 [K01115; EC 3.1.4.4]
* PLD2 (103242204): phospholipase D2 [K01115; EC 3.1.4.4]
* PLCG1 (103245987): phospholipase [K01116; EC 3.1.4.11]
* PIK3R1 (103222594): phosphoinositide-3-kinase regulatory subunit 1 [K02649]
* PIK3R3 (103224900): phosphoinositide-3-kinase regulatory subunit 3 [K02649]
* PIK3R2 (103234391): phosphoinositide-3-kinase regulatory subunit 2 [K02649]
* PRKCA (103243171): protein kinase [K02677; EC 2.7.11.13]
* HRAS (103246363): HRas proto-oncogene, GTPase [K02833]
* SOS1 (103220440): SOS Ras/Rac guanine nucleotide exchange factor 1 [K03099]
* SOS2 (103228953): SOS Ras/Rho guanine nucleotide exchange factor 2 [K03099]
* EGF (103236114): epidermal growth factor [K04357]
* PDGFA (103246906): platelet derived growth factor subunit [K04359]
* EGFR (103226055): epidermal growth factor receptor [K04361; EC 2.7.10.1]
* PDGFRA (103235675): platelet derived growth factor receptor alpha [K04363; EC 2.7.10.1]
* GRB2 (103243048): growth factor receptor bound protein 2 [K04364]
* RAF1 (103228031): Raf-1 proto-oncogene, serine/threonine kinase [K04366; EC 2.7.11.1]
* MAP2K1 (103245451): mitogen-activated protein kinase kinase 1 [K04368; EC 2.7.12.2]
* MAP2K2 (103233717): mitogen-activated protein kinase kinase 2 [K04369; EC 2.7.12.2]
* MAPK1 (103222941): mitogen-activated protein kinase 1 [K04371; EC 2.7.11.24]
* MAPK3 (103230532): mitogen-activated protein kinase 3 [K04371; EC 2.7.11.24]
* FOS (103229352): Fos proto-oncogene, AP-1 transcription factor subunit [K04379]
* RAC1 (103246815): ras-related C3 botulinum toxin substrate 1 (rho family, small GTP binding protein Rac1) [K04392]
* MAPK8 (103215844): mitogen-activated protein kinase 8 [K04440; EC 2.7.11.24]
* MAPK10 (103235918): mitogen-activated protein kinase 10 [K04440; EC 2.7.11.24]
* MAPK9 (103245120): mitogen-activated protein kinase 9 [K04440; EC 2.7.11.24]
* JUN (103224726): Jun proto-oncogene, AP-1 transcription factor subunit [K04448]
* AKT1 (103229784): AKT serine/threonine kinase 1 [K04456; EC 2.7.11.1]
* AKT3 (103230869): AKT serine/threonine kinase 3 [K04456; EC 2.7.11.1]
* AKT2 (103234702): AKT serine/threonine kinase 2 [K04456; EC 2.7.11.1]
* SP1 (103238395): Sp1 transcription factor [K04684]
* RPS6KB2 (103218141): ribosomal protein S6 kinase B2 [K04688; EC 2.7.11.1]
* RPS6KB1 (103242820): ribosomal protein S6 kinase B1 [K04688; EC 2.7.11.1]
* PDGFRB (103244790): platelet derived growth factor receptor beta [K05089; EC 2.7.10.1]
* PDGFC (103236438): platelet derived growth factor [K05450]
* PDGFD (103248362): platelet derived growth factor [K05450]
* WAS (103231940): Wiskott-Aldrich syndrome [K05747]
* WASF2 (103225285): WAS protein family member 2 [K05748]
* WASF1 (103240591): WAS protein family member 1 [K05753]
* WASF3 (103249043): WAS protein family member 3 [K06083]
* LYPLA1 (103236804): lysophospholipase I [K06128; EC 3.1.1.5]
* PDPK1 (103247598): 3-phosphoinositide dependent protein kinase 1 [K06276; EC 2.7.11.1]
* SLC44A1 (103219075): solute carrier family 44 member 1 [K06515]
* MTOR (103225615): mechanistic target of rapamycin [K07203; EC 2.7.11.1]
* EIF4EBP1 (103215636): eukaryotic translation initiation factor 4E binding protein 1 [K07205]
* TSC1 (103239711): tuberous sclerosis 1 [K07206]
* TSC2 (103226584): tuberous sclerosis 2 [K07207]
* RHEB (103227259): Ras homolog enriched in brain [K07208]
* KRAS (103218763): KRAS proto-oncogene, GTPase [K07827]
* NRAS (103224167): neuroblastoma RAS viral oncogene homolog [K07828]
* RAC2 (103223272): ras-related C3 botulinum toxin substrate 2 (rho family, small GTP binding protein Rac2) [K07860]
* RAC3 (103243748): ras-related C3 botulinum toxin substrate 3 (rho family, small GTP binding protein Rac3) [K07861]
* SLC22A1 (103240834): solute carrier family 22 member 1 [K08198]
* SLC22A2 (103240835): solute carrier family 22 member 2 [K08199]
* SLC22A3 (103240837): solute carrier family 22 member 3 [K08200]
* SLC22A4 (103244508): solute carrier family 22 member 4 [K08202]
* SLC22A5 (103244517): solute carrier family 22 member 5 [K08202]
* HIF1A (103229134): hypoxia inducible factor 1 alpha subunit [K08268]
* 103223583: ral-GDS-related protein-like [K08732]
* RALGDS (103239705): ral guanine nucleotide dissociation stimulator [K08732]
* CHKA (103215653): choline kinase alpha [K14156; EC 2.7.1.32, 2.7.1.82]
* CHKB (103223573): choline kinase beta [K14156; EC 2.7.1.32, 2.7.1.82]
* SLC5A7 (103241206): solute carrier family 5 member 7 [K14387]
* SLC44A3 (103224401): solute carrier family 44 member 3 [K15282]
* SLC44A4 (103221736): solute carrier family 44 member 4 [K15377]
* SLC44A5 (103224595): solute carrier family 44 member 5 [K15377]
* SLC44A2 (103233908): solute carrier family 44 member 2 [K15377]
* PLA2G4A (103230418): phospholipase A2 group IVA [K16342; EC 3.1.1.4]
* PLA2G4C (103235528): phospholipase A2 group IVC [K16342; EC 3.1.1.4]
* PLA2G4F (103245774): phospholipase A2 group IVF [K16342; EC 3.1.1.4]
* PLA2G4D (103245776): phospholipase A2 group IVD [K16342; EC 3.1.1.4]
* PLA2G4E (103245777): phospholipase A2 group IVE [K16342; EC 3.1.1.4]
* PLA2G4B (103246100): phospholipase A2 group IVB [K16342; EC 3.1.1.4]
* PDGFB (103223339): platelet derived growth factor subunit [K17386]
* GPCPD1 (103246868): glycerophosphocholine phosphodiesterase 1 [K18695; EC 3.1.4.2]
* PRKCB (103229829): protein kinase [K19662; EC 2.7.11.13]
* PRKCG (103235232): protein kinase [K19663; EC 2.7.11.13]

Name of this pathway: Choline metabolism in cancer - Chlorocebus sabaeus (green monkey)
KEGG pathway csab05231
Class: Human Diseases > Cancer: overview
